L-tryptophan degradation via kynurenine pathway in Chitinasiproducens palmae

Class: Amino-acid degradation. Proteins placed by automatic annotation (unreviewed entries).

Sub-pathway: L-kynurenine from L-tryptophan
Step 1 of 2: tryptophan 2,3-dioxygenase (EC 1.13.11.11). Genes: kynA (SAMN05216551_101299, A0A1H2PJA5)
  L-tryptophan + O2 = N-formyl-L-kynurenine [RHEA:24536]
Step 2 of 2: arylformamidase (EC 3.5.1.9). Genes: kynB (SAMN05216551_110154, A0A1H2PSZ3)
  N-formyl-L-kynurenine + H2O = L-kynurenine + formate + H(+) [RHEA:13009]
